# Cytoskeleton organisation > endoplasmic reticulum-cytoskeleton-plasma membrane interface

Organism: Petunia axillaris
Source: MapMan bin assignment (PLAZA 5.0)

Cytoskeleton organisation > endoplasmic reticulum-cytoskeleton-plasma membrane interface > contact site protein (VAP27) (11):
Peaxi162Scf01243g00019 Peaxi162Scf00803g00115 Peaxi162Scf00300g00721 Peaxi162Scf00446g00211 Peaxi162Scf00102g01144 Peaxi162Scf00705g00018 Peaxi162Scf00623g00009 Peaxi162Scf00225g00522 Peaxi162Scf00102g00850 Peaxi162Scf00304g01344 Peaxi162Scf00386g00110

Cytoskeleton organisation > endoplasmic reticulum-cytoskeleton-plasma membrane interface > actin-binding protein (NET3) (1):
Peaxi162Scf00067g00621

Identifier: 20.7
Parent bin: Cytoskeleton organisation
Child terms with annotated genes: Cytoskeleton organisation > endoplasmic reticulum-cytoskeleton-plasma membrane interface > contact site protein (VAP27) (11); Cytoskeleton organisation > endoplasmic reticulum-cytoskeleton-plasma membrane interface > actin-binding protein (NET3) (1)
